SLC39A7
Organism: Homo sapiens

Predicted complexes listed under this subunit:
- SLC39A7, SLC35E1, SLC7A11 [hu.MAP3]